Organism: Brassica rapa
Source: PlantRegMap

Genes with the motif in their promoter (1151):
LOC103852823, LOC103861997, LOC103855613, LOC103870581, LOC103865547, LOC103875051, LOC103857271, LOC103835131, LOC103846310, LOC103859732, LOC103848631, LOC103863477, LOC103866721, LOC103831552, LOC103849211, LOC103840585, LOC103863193, LOC103852260, LOC103843175, LOC103836086, TRNAR-CCG, LOC103859198, LOC103840467, LOC103859722, LOC103875429,
LOC103858662, LOC103831555, LOC103870263, LOC103873480, LOC103838946, LOC103871902, LOC103834866, LOC103833775, LOC103853258, LOC103863050, LOC103852769, LOC103862961, LOC103830766, LOC103838273, LOC103846780, LOC103831389, LOC103829549, LOC103839644, LOC103838578, LOC103871119, LOC103864647, LOC103866940, LOC103863303, LOC103848470, LOC103874360,
LOC103869637, LOC103872801, LOC103838523, LOC103854163, LOC103871287, LOC103864974, LOC103858733, LOC103828892, LOC103872655, LOC103830713, LOC103841933, LOC103831441, LOC103854123, LOC103831088, LOC103844324, LOC103871708, LOC103833762, LOC103845218, LOC103852824, LOC103851255, LOC103847350, LOC103840527, LOC103859945, LOC103843489, LOC103856634,
LOC103827980, LOC103844182, LOC103859016, LOC103866882, LOC103849915, LOC103834552, LOC103871392, LOC103851946, LOC103846682, LOC103860999, LOC103841731, LOC103868360, LOC103851577, LOC103869430, LOC103846116, LOC103861392, LOC103864141, LOC103859433, LOC103843784, LOC103856078, LOC103860176, LOC103872232, LOC103836492, LOC103836397, LOC103856270,
LOC103863829, LOC103869016, LOC103839888, LOC103859934, LOC103855055, LOC103849169, LOC103860278, LOC103845102, LOC103868150, LOC103838848, LOC103873878, LOC103841745, LOC103834504, LOC103863744, LOC103857831, LOC103857367, LOC103860380, LOC103855101, LOC103870795, LOC103832702, LOC103857010, LOC103867747, LOC103832738, LOC103862941, LOC103846652,
LOC103835035, LOC103844151, LOC103862859, LOC103851578, LOC103855583, LOC103858622, LOC103854483, LOC103860451, LOC103867578, LOC103833493, LOC103857803, LOC103836637, LOC103834752, LOC103850493, LOC103850842, LOC103865621, LOC103873704, LOC103871364, LOC103845941, LOC103873677, LOC103856139, TRNAK-CUU, LOC103869916, LOC103843789, LOC103854372,
LOC103845879, LOC103836133, LOC103865822, LOC103871337, LOC103839714, TRNAD-GUC, LOC103843543, LOC103844205, LOC103863678, LOC103851515, LOC103863589, LOC103856718, LOC103839284, LOC103862529, LOC103850407, LOC103859205, LOC103838559, LOC103865210, LOC103838726, LOC103830642, LOC103850627, LOC103833679, LOC103864719, LOC103856079, LOC103841568,
LOC103837818, LOC103873337, LOC103845247, LOC103871205, LOC103850946, LOC103872322, LOC103860693, LOC103833750, LOC103847371, LOC103866315, LOC103834103, LOC103867063, LOC103841869, LOC103833011, LOC103849059, LOC103860171, LOC103863697, LOC103842127, LOC103841076, LOC103845108, LOC103833822, LOC103844014, LOC103868615, LOC103858523, LOC103863670,
LOC103865636, LOC103869383, LOC103873448, LOC103846806, LOC103829227, LOC103872262, LOC103841074, LOC103844337, LOC103852826, LOC103846859, LOC103855654, LOC103868140, LOC103835178, LOC103832753, LOC103828363, LOC103856020, LOC103872309, LOC103837963, LOC103858564, LOC103862595, LOC103848816, LOC103844409, LOC103836151, LOC103841512, LOC103841831,
LOC103835909, LOC103853785, LOC103835586, LOC103828646, LOC103838844, LOC103866173, LOC103841474, LOC103834111, LOC103855721, LOC103871443, LOC103852726, LOC103837641, LOC103831686, LOC103848166, LOC103867171, LOC103836887, LOC103851527, LOC103843188, LOC103857826, LOC103848448, LOC103852827, LOC103840363, LOC103845448, LOC103830919, LOC103853982,
LOC103874423, LOC103841815, LOC103869778, LOC103871530, LOC103864614, LOC103843412, LOC103837534, LOC103827953, LOC103870579, LOC103843428, LOC103840783, LOC103856295, LOC103861488, LOC103857157, LOC103834115, LOC103858852, LOC103872730, LOC103857132, LOC103850787, LOC103843758, LOC103830573, LOC103838237, LOC103871560, LOC103844053, LOC103854713,
LOC103861699, LOC103837167, LOC103858891, LOC103840196, LOC103861351, LOC103833886, LOC103828942, LOC103841258, LOC103832270, LOC103873002, LOC103828246, LOC103847264, LOC103850412, LOC103874273, LOC103847705, LOC103872108, LOC103856350, LOC103851014, LOC103854272, LOC103846900, LOC103865535, LOC103863745, LOC103850567, LOC103848494, LOC103856334,
LOC103875432, LOC103827761, LOC103840294, LOC103845616, LOC103855738, LOC103832648, LOC103844300, LOC103857883, LOC103846192, LOC103836075, LOC103868815, LOC103856326, LOC103843592, LOC103857346, LOC103843287, LOC103862054, LOC103836811, LOC103838354, LOC103866932, LOC103843591, LOC103871563, LOC103852421, LOC103829973, LOC103842913, LOC103868116,
LOC103863664, LOC103834729, LOC103844274, LOC103863811, LOC103829598, LOC103874314, LOC103845239, LOC103857564, LOC103832638, LOC103837745, LOC103844082, LOC103834064, LOC103844366, LOC103866966, LOC103860488, LOC103829076, LOC103870254, LOC103828268, LOC103854704, LOC103855818, LOC103843593, LOC103828372, LOC103842178, LOC103854708, LOC103872151,
LOC103859673, LOC103866258, LOC103837103, LOC103855817, LOC103841230, LOC103858901, LOC103849202, LOC103860388, LOC103838901, LOC103860372, LOC103865099, LOC103856221, LOC103874402, LOC103852767, LOC103843361, LOC103874171, LOC103859294, LOC103834734, LOC103837922, LOC103860588, LOC103832651, LOC103854491, LOC103861210, LOC103865446, LOC103871116,
LOC103833795, LOC103852045, LOC103860612, LOC103856832, LOC103847357, LOC103839807, LOC103867005, LOC103863609, LOC103862639, LOC103856811, LOC103830032, LOC103829376, LOC103842376, LOC103870696, LOC103843466, LOC103856388, LOC103848351, LOC103869961, LOC103844033, LOC103866686, LOC103839002, LOC103865212, LOC103843941, LOC103851658, LOC103836148,
LOC103874965, LOC103837248, LOC103841637, LOC103848527, LOC103862193, LOC103861987, LOC103845545, LOC103851645, LOC103845725, LOC103827909, LOC103869685, LOC103870490, LOC103845615, LOC103868075, LOC103860924, LOC103833962, LOC103863926, LOC103855007, LOC103856838, LOC103870826, LOC103846704, LOC103836514, LOC103847839, LOC103847593, LOC103863605,
LOC103828267, LOC103855709, LOC103848245, LOC103846456, LOC103843698, LOC103836463, LOC103834336, LOC103866972, LOC103874276, LOC103853369, LOC103833465, LOC103828851, LOC103856918, LOC103854264, LOC103845683, LOC103858602, LOC103834990, LOC103828188, LOC103863356, LOC103844034, LOC103864073, LOC103843288, LOC103867660, LOC103874119, LOC103843377,
LOC103846515, LOC103830895, LOC103839082, LOC103827813, LOC103838150, LOC103836735, LOC103873278, LOC103847717, LOC103852589, LOC103860128, LOC103853474, LOC103828652, LOC103864364, LOC103829998, LOC103868866, LOC103837512, LOC103843345, LOC103847325, LOC103862914, LOC103864164, LOC103863606, LOC103862573, LOC103868575, LOC103851050, LOC103847060,
LOC103862533, LOC103870366, LOC103850590, LOC103844597, LOC103832127, LOC103864215, LOC103871608, LOC103858440, LOC103848461, LOC103867824, LOC103838984, LOC103828555, LOC103853240, LOC103869229, LOC103834927, LOC103866107, LOC103869540, LOC103874508, LOC103873759, LOC103866385, LOC103865174, LOC103865368, LOC103846882, LOC103858103, TRNAG-UCC,
LOC103865938, LOC103848830, LOC103857524, LOC103869236, LOC103873117, LOC103852758, LOC103856392, LOC103847579, LOC103851221, LOC103851681, LOC103849099, LOC103864966, LOC103857807, LOC103830871, LOC103833411, LOC103873932, LOC103837048, LOC103836556, LOC103863290, LOC103866960, LOC103865701, LOC103875314, LOC103857871, LOC103873679, LOC103836121,
LOC103852511, LOC103863079, LOC103861723, LOC103859289, LOC103872419, LOC103849180, LOC103838137, LOC103835970, TRNAR-UCU, LOC103874275, LOC103855652, LOC103872703, LOC103857617, LOC103845539, LOC103831959, LOC103867433, LOC103834836, LOC103873153, LOC103841259, LOC103856192, LOC103865123, LOC103831588, LOC103859768, LOC103836543, LOC103832457,
LOC103847023, LOC103874067, LOC103866492, LOC103874770, LOC103859386, LOC103845175, LOC103837356, LOC103873001, LOC103865743, LOC103833818, LOC103850285, LOC103834271, LOC103875093, LOC103873761, LOC103859714, LOC103832029, LOC103840749, LOC103875437, LOC103841977, LOC103834530, LOC103829748, LOC103839035, LOC103860603, LOC103832019, LOC103843026,
LOC103832856, LOC103862804, LOC103852822, LOC103849154, LOC103834479, LOC103871446, LOC103871707, LOC103857238, LOC103846538, LOC103858258, LOC103839797, LOC103830896, LOC103870584, LOC103873206, LOC103843676, LOC103866144, LOC103833865, LOC103835414, LOC103872605, LOC103854961, LOC103851651, LOC103874046, LOC103844984, LOC103873082, LOC103829074,
TRNAE-UUC, LOC103863983, LOC103855670, LOC103855699, LOC103848615, LOC103856032, LOC103861559, LOC103862838, LOC103833003, LOC103832942, LOC103873880, LOC103838218, LOC103853027, LOC103842444, LOC103866152, LOC103861352, LOC103873219, LOC103839506, LOC103872109, LOC103866513, LOC103873661, LOC103860660, LOC103854705, LOC103836016, LOC103852387,
LOC103848764, LOC103859387, LOC103835353, LOC103833091, LOC103854330, LOC103850359, LOC103837960, LOC103843426, LOC103843793, LOC103840218, LOC103835955, LOC103864897, LOC103865833, LOC103841730, LOC103874986, LOC103864913, LOC103863878, LOC103861044, LOC103860848, LOC103836700, LOC103858648, LOC103848687, LOC103874065, LOC103842627, LOC103865361,
LOC103829294, LOC103850357, LOC103866438, LOC103858231, LOC103866796, LOC103861858, LOC103839221, LOC103859963, LOC103863337, LOC103864104, LOC103852633, LOC103848597, LOC103832876, LOC103867816, LOC103839794, LOC103855418, LOC103830487, LOC103844828, LOC103841553, LOC103859152, LOC103859670, LOC103862366, LOC103841016, LOC103861241, LOC103828531,
LOC103872152, LOC103871350, LOC103833041, LOC103829737, LOC103844015, LOC103854634, LOC103827597, LOC103849677, LOC103860879, LOC103831167, LOC103856069, LOC103851643, LOC103868381, LOC103873543, LOC103867759, LOC103833416, LOC103848684, LOC103849687, LOC103870517, LOC103864601, LOC103861908, LOC103835874, LOC103859062, LOC103852061, LOC103847756,
LOC103857563, LOC103832494, LOC103864419, LOC103860266, TRNAN-GUU, LOC103854345, LOC103834732, LOC103871432, LOC103863728, LOC103871389, LOC103874735, LOC103827957, LOC103866142, LOC103847022, LOC103872604, LOC103868518, LOC103854546, LOC103842709, LOC103850295, LOC103833935, LOC103847568, LOC103836512, LOC103845490, LOC103859293, LOC103869289,
LOC103835973, LOC103873818, LOC103869569, LOC103874663, LOC103834112, LOC103828272, LOC103863843, LOC103842358, LOC103846901, LOC103869148, LOC103845776, LOC103840261, LOC103836616, LOC103839875, LOC103864891, LOC103875168, LOC103836263, LOC103848666, LOC103850452, LOC103832705, LOC103872408, LOC103871669, LOC103856858, LOC103844530, LOC103832354,
LOC103859738, LOC103870738, LOC103868594, LOC103834496, LOC103853723, LOC103844904, LOC103830638, TRNAQ-UUG, LOC103855880, LOC103869721, LOC103855462, LOC103829270, LOC103834905, LOC103841935, LOC103870864, LOC103849102, LOC103834345, LOC103842267, LOC103846858, LOC103836360, LOC103871371, LOC103857255, LOC103863610, LOC103836076, LOC103860047,
LOC103864299, LOC103835086, LOC103871373, LOC103860574, LOC103852863, TRNAS-AGA, LOC103847827, LOC103870516, LOC103860580, LOC103860232, LOC103829139, LOC103865122, LOC103851927, LOC103859742, LOC103827645, LOC103835402, LOC103865191, LOC103849857, LOC103842789, LOC103839847, LOC103861240, LOC103844875, LOC103868011, LOC103837556, LOC103828831,
LOC103858851, LOC103867774, LOC103867937, LOC103840001, LOC103867065, LOC103832301, LOC103833785, LOC103869953, LOC103858896, LOC103846907, LOC103868547, LOC103866182, LOC103863181, LOC103838011, LOC103867288, LOC103855581, LOC103842041, LOC103858083, LOC103872431, LOC103861282, LOC103830780, LOC103838174, LOC103853981, LOC103832825, LOC103841949,
LOC103864061, LOC103853410, LOC103874920, LOC103838956, LOC103869361, LOC103868491, LOC103829423, LOC103868806, LOC103832150, LOC103874403, LOC103845253, LOC103866025, LOC103834672, LOC103853541, LOC103872058, LOC103872819, LOC103839710, LOC103830870, LOC103830121, LOC103854789, LOC103835417, LOC103832233, LOC103829852, LOC103850388, LOC103856389,
LOC103843022, LOC103861144, LOC103872332, LOC103828980, LOC103840855, LOC103831080, LOC103836559, LOC103844716, LOC103827780, LOC103867707, LOC103836867, LOC103844646, LOC103861993, LOC103862966, LOC103858786, LOC103862687, LOC103842626, LOC103835553, LOC103873098, LOC103855633, LOC103832433, LOC103875434, LOC103867459, LOC103843023, LOC103863134,
LOC103857789, LOC103840377, LOC103852215, LOC103847258, LOC103863051, LOC103859014, LOC103838427, LOC103872820, LOC103857457, LOC103840819, LOC103831085, LOC103841699, LOC103844498, LOC103830328, LOC103874779, LOC103828637, LOC103835087, LOC103854979, LOC103851149, LOC103851038, LOC103866954, LOC103858538, LOC103867708, LOC103855882, LOC103847287,
LOC103840543, LOC103832807, LOC103851536, LOC103831313, LOC103860311, LOC103834180, LOC103852886, LOC103833002, LOC103850684, LOC103853085, LOC103854739, LOC103865624, LOC103853352, LOC103857112, LOC103850937, LOC103856272, LOC103846756, LOC103865333, LOC103839514, LOC103841343, LOC103836040, LOC103863435, LOC103844286, LOC103851095, LOC103870454,
LOC103873207, LOC103866421, LOC103866478, LOC103856245, LOC103839434, LOC103832585, LOC103866680, LOC103867594, LOC103828936, LOC103851384, LOC103855194, LOC103848638, LOC103846702, LOC103844928, LOC103842125, LOC103853079, LOC103846614, LOC103836008, LOC103866896, LOC103866821, LOC103864977, LOC103874116, LOC103835596, LOC103859598, LOC103857459,
LOC103857814, LOC103831191, LOC103875163, LOC103853164, LOC103840269, LOC103864272, LOC103830502, LOC103839330, LOC103858485, LOC103865439, LOC103863408, LOC103830788, LOC103829462, LOC103847241, LOC103836409, LOC103838598, LOC103858900, LOC103851899, LOC103862518, LOC103832015, LOC103866229, LOC103857429, LOC103838323, LOC103832922, LOC103871539,
LOC103836356, LOC103834443, LOC103849429, LOC103832275, LOC103827814, LOC103868579, LOC103857995, LOC103872896, LOC103858484, LOC103862414, LOC103862415, LOC103837397, LOC103835336, LOC103864696, LOC103830764, LOC103848493, LOC103873696, LOC103833222, LOC103868509, LOC103834932, LOC103857850, LOC103834357, LOC103836980, LOC103842530, LOC103866108,
LOC103852903, LOC103848492, LOC103840418, LOC103855923, LOC103833548, LOC103837305, LOC103834811, LOC103862437, LOC103847974, LOC103852569, LOC103848990, LOC103857543, LOC103841967, TRNAA-UGC, LOC103857872, LOC103873158, LOC103847761, LOC103836612, LOC103840832, LOC103845418, LOC103827866, LOC103852044, LOC103870637, LOC103854763, LOC103866150,
LOC103857455, LOC103828362, LOC103858514, LOC103856779, LOC103866825, LOC103839572, LOC103857213, LOC103873302, LOC103835653, LOC103873009, LOC103846954, LOC103868915, TRNAL-AAG, LOC103858787, LOC103850871, LOC103858249, LOC103854404, LOC103865115, LOC103827681, LOC103830031, LOC103846043, LOC103871729, LOC103837572, LOC103852866, LOC103852073,
LOC103873529, LOC103859076, LOC103831160, LOC103858760, LOC103862513, LOC103866871, LOC103869018, LOC103838272, TRNAA-AGC, LOC103867322, LOC103828340, LOC103867900, LOC103870141, LOC103843574, LOC103848838, LOC103864593, LOC103837493, LOC103833141, LOC103863943, LOC103873948, LOC103874036, LOC103853245, LOC103832435, LOC103844399, LOC103837515,
LOC103861304, LOC103832695, LOC103868773, LOC103861802, LOC103866110, LOC103852448, LOC103866323, LOC103834201, LOC103870693, LOC103862294, LOC103862038, LOC103849213, LOC103875460, LOC103840268, LOC103828135, LOC103843172, LOC103842202, LOC103841627, LOC103842513, LOC103842177, TRNAV-AAC, LOC103846757, LOC103856450, LOC103835689, LOC103837925,
LOC103848231, LOC103869672, LOC103836137, LOC103859147, LOC103857095, LOC103860932, LOC103853291, LOC103833551, LOC103872420, LOC103834162, LOC103834212, LOC103847715, TRNAI-UAU, LOC103841636, LOC103858957, LOC103843570, LOC103871235, LOC103852182, LOC103840373, LOC103861348, LOC103873618, LOC103854671, LOC103828069, LOC103867223, LOC103831992,
LOC103865695, LOC103855305, LOC103872348, LOC103853557, LOC103845367, LOC103834247, LOC103851349, LOC103830917, LOC103844703, LOC103867290, LOC103875042, LOC103831229, LOC103832742, LOC103871675, LOC103852563, LOC103857775, LOC103853843, LOC103874758, LOC103853356, LOC103839756, LOC103844747, LOC103874099, LOC103842162, LOC103833575, TRNAQ-CUG,
LOC103836889

Regulon: LOC103829517 targets
